Organism: Eragrostis curvula
Source: MapMan bin assignment (PLAZA 5.0)

Genes assigned to this bin (3):
- EJB05_01546
- EJB05_01549
- EJB05_06013

MapMan bin: RNA biosynthesis > RNA polymerase II-dependent transcription > transcription co-activation > TFIId complex > component TAF4
Identifier: 15.3.4.2.4
Parent bin: RNA biosynthesis > RNA polymerase II-dependent transcription > transcription co-activation > TFIId complex
